Valine, leucine and isoleucine degradation in Muricauda ruestringensis DSM 13258
Subsystem of EMBL GEMs Muricauda ruestringensis DSM 13258, a genome-scale metabolic model of Muricauda ruestringensis DSM 13258. It holds 4 reactions and 2 genes.
The model file names no subsystems; reactions are grouped by the subsystem or pathway that their identifiers have in BiGG, VMH, KEGG or MetaCyc, so a group may be only a fragment of its pathway.

- H2O + 2-Methylprop-2-enoyl-CoA => (S)-3-Hydroxyisobutyryl-CoA in the cytosol. 3-hydroxyacyl-CoA dehydratase (3-hydroxyisobutyryl-CoA) (mitochondria) (EC 4.2.1.17), no gene assigned.
- H2O + Trans-2-Methylbut-2-enoyl-CoA <=> (S)-3-Hydroxy-2-methylbutyryl-CoA in the cytosol. 2 Methylprop 2 enoyl CoA  2 Methylbut 2 enoyl CoA (EC 4.2.1.17), no gene assigned.
- NAD+ + (S)-3-Hydroxy-2-methylbutyryl-CoA <=> H+ + NADH + 2-Methyl-3-acetoacetyl-CoA in the cytosol. 3 hydroxyacyl CoA dehydrogenase  2 Methylacetoacetyl CoA (EC 1.1.1.35), encoded by WP_014031440.1.
- CoA + 2-Methyl-3-acetoacetyl-CoA => Acetyl-CoA + Propanoyl-CoA in the cytosol. 2-Methylacetyl-CoA thiolase (EC 2.3.1.9), encoded by WP_014031442.1.